Cell wall organisation > sporopollenin > biosynthesis > transcriptional key regulator (MS188)
Brassica napus, MapMan bin assignment (PLAZA 5.0)

Identifier: 21.8.1.2
Parent bin: Cell wall organisation > sporopollenin > biosynthesis

Genes assigned to this bin (4):
- A02p09350
- A10p13330
- C02p15500
- C09p47260
